5-methoxycarbonylmethyl-2-thiouridine-tRNA biosynthesis in Aspergillus hiratsukae

Class: tRNA modification. Proteins placed by automatic annotation (unreviewed entries).

Member: molybdopterin synthase sulfurtransferase (EC 2.8.1.11); molybdopterin-synthase adenylyltransferase (EC 2.7.7.80). Genes: uba4 (CNMCM5793_007420, A0A8H6P6S6)
  [molybdopterin-synthase sulfur-carrier protein]-C-terminal Gly-Gly-AMP + S-sulfanyl-L-cysteinyl-[cysteine desulfurase] + AH2 = [molybdopterin-synthase sulfur-carrier protein]-C-terminal-Gly-aminoethanethioate + L-cysteinyl-[cysteine desulfurase] + A + AMP + 2 H(+) [RHEA:48612]
  [molybdopterin-synthase sulfur-carrier protein]-C-terminal Gly-Gly + ATP + H(+) = [molybdopterin-synthase sulfur-carrier protein]-C-terminal Gly-Gly-AMP + diphosphate [RHEA:43616]
Member: tRNA carboxymethyluridine synthase (EC 2.3.1.311). Genes: CNMCM5793_001059 (A0A8H6P1G3)
  uridine(34) in tRNA + acetyl-CoA + S-adenosyl-L-methionine + H2O = 5-(carboxymethyl)uridine(34) in tRNA + 5'-deoxyadenosine + L-methionine + CoA + 2 H(+) [RHEA:61020]
Other members. Genes: NCS6 (CNMCM5793_005660, A0A8H6P4C1), CNMCM5793_005417 (A0A8H6P4C2), CNMCM5793_008282 (A0A8H6PKC9), CNMCM5793_006190 (A0A8H6PU70), CNMCM5793_003735 (A0A8H6QAK7), NCS2 (CNMCM5793_001555, A0A8H6UG15), CNMCM5793_001740 (A0A8H6UV02)
